A KEGG organism pathway
Organism: Eleginops maclovinus (Patagonian blennie) (Eukaryotes > Animals > Fishes > other Teleostei)
Projected from a reference pathway through KEGG orthologs, so not all of it need apply to this organism.

[Reactions]
- OPC8-CoA => trans-2-Enoyl-OPC8-CoA. OPC8-CoA + FAD <=> trans-2-Enoyl-OPC8-CoA + FADH2 (R07888, EC 1.3.3.6). Catalysed by acyl-CoA oxidase: acox1 (134864382), acox3 (134875980).
- 3-Oxo-OPC8-CoA => OPC6-CoA. OPC6-CoA + Acetyl-CoA <=> CoA + 3-Oxo-OPC8-CoA (R07891, EC 2.3.1.16). Catalysed by acetyl-CoA acyltransferase 1: acaa1 (134864723).
- OPC6-CoA => trans-2-Enoyl-OPC6-CoA. OPC6-CoA + FAD <=> trans-2-Enoyl-OPC6-CoA + FADH2 (R07892, EC 1.3.3.6). Catalysed by acyl-CoA oxidase: acox1, acox3.
- 3-Oxo-OPC6-CoA => OPC4-CoA. OPC4-CoA + Acetyl-CoA <=> CoA + 3-Oxo-OPC6-CoA (R07895, EC 2.3.1.16). Catalysed by acetyl-CoA acyltransferase 1: acaa1.
- OPC4-CoA => trans-2-Enoyl-OPC4-CoA. OPC4-CoA + FAD <=> trans-2-Enoyl-OPC4-CoA + FADH2 (R07896, EC 1.3.3.6). Catalysed by acyl-CoA oxidase: acox1, acox3.
- 3-Oxo-OPC4-CoA => (+)-7-Isojasmonic acid CoA. (+)-7-Isojasmonic acid CoA + Acetyl-CoA <=> CoA + 3-Oxo-OPC4-CoA (R07899, EC 2.3.1.16). Catalysed by acetyl-CoA acyltransferase 1: acaa1.
- (9Z,12Z,15Z)-Octadecatrienoic acid => Stearidonic acid. (9Z,12Z,15Z)-Octadecatrienoic acid + Reduced acceptor + Oxygen <=> Stearidonic acid + Acceptor + 2 H2O (R07861, EC 1.14.19.-). Catalysed by acyl-CoA 6-desaturase (Delta-6 desaturase): fads2 (134878275).
- Phosphatidylcholine => (9Z,12Z,15Z)-Octadecatrienoic acid. Phosphatidylcholine + H2O <=> 1-Acyl-sn-glycero-3-phosphocholine + (9Z,12Z,15Z)-Octadecatrienoic acid (R07859, EC 3.1.1.4). Catalysed by secretory phospholipase A2: 134864232, pla2g12a (134864271), pla2g3 (134868148), 134868630, 134868635, 134873308, pla2g1b (134874000), pla2g10 (134877513), proca1 (134880653); phospholipase B1, membrane-associated: 134876965, si:dkey-177p2.18 (134877092), plb1 (134881065); cytosolic phospholipase A2: pla2g4f.1 (134859157), 134859161, pla2g4ab (134869348), 134877421, 134877519; calcium-independent phospholipase A2: pla2g6 (134862722); HRAS-like suppressor 3: 134859931, plaat1l (134860826), 134881001.
- Phosphatidylcholine => (9Z,12Z,15Z)-Octadecatrienoic acid. Phosphatidylcholine + H2O <=> 2-Acyl-sn-glycero-3-phosphocholine + (9Z,12Z,15Z)-Octadecatrienoic acid (R07860, EC 3.1.1.32). Catalysed by HRAS-like suppressor 3: 134859931, plaat1l, 134881001.

Name of this pathway: alpha-Linolenic acid metabolism - Eleginops maclovinus (Patagonian blennie)
KEGG pathway emac00592
Class: Metabolism > Lipid metabolism
